One subsystem of 2561898.4 (emmamglass/ProbioticsAndWomensHealth), a genome-scale metabolic model of Candidatus Campylobacter infans: 17 reactions and 19 genes.
The model file names no subsystems; reactions are grouped by the subsystem or pathway that their identifiers have in BiGG, VMH, KEGG or MetaCyc, so a group may be only a fragment of its pathway.
The model names genes by KEGG entries, such as camy:CSUIS_1294. These are probably homologs, not this organism's own genes.

1. 5'-methylthioadenosine nucleosidase, EC 3.2.2.16, 3.2.2.9
   5-Methylthioadenosine + H2O <-> 5-Methylthio-D-ribose + Adenine  (cytosol)
   Genes: camy:CSUIS_1294

2. S-Adenosyl-L-homocysteine homocysteinylribohydrolase, EC 3.2.2.9
   S-Adenosyl-homocysteine + H2O <-> S-Ribosylhomocysteine + Adenine  (cytosol)
   Genes: camy:CSUIS_1294

3. S-(5-deoxy-D-ribos-5-yl)-L-homocysteine homocysteine-lyase[(4S)-4,5-dihydroxypentan-2,3-dione-forming], EC 4.4.1.21
   S-Ribosylhomocysteine -> N-(3-Oxododecanoyl)homoserine lactone + Homocysteine  (cytosol)
   Genes: camz:CVIC12175_0957

4. 5-Methyltetrahydrofolate:L-homocysteine S-methyltransferase, EC 2.1.1.13
   Homocysteine + 5-Methyltetrahydrofolate <-> L-Methionine + Tetrahydrofolate  (cytosol)
   Genes: daa:AKL17_2636

5. Methionine Adenosyltransferase, EC 2.5.1.6
   H2O + ATP + L-Methionine -> Phosphate + PPi + S-Adenosyl-L-methionine + H+  (cytosol)
   Genes: chyo:CHH_1076

6. DNA (cytosine-5-)-methyltransferase, EC 2.1.1.37
   DNA cytosine + S-Adenosyl-L-methionine <-> DNA 5-methylcytosine + S-Adenosyl-homocysteine + H+  (cytosol)
   Genes: ank:AnaeK_3948 or gle:CJD39_08640 or clx:CLAN_1084 or ccun:CCUN_1889 or mani:DP067_03585

7. 5-Methyltetrahydropteroyltriglutamate---Homocysteine S-Methyltransferase, EC 2.1.1.14
   Homocysteine + 5-Methyltetrahydropteroyltri-L-glutamate -> L-Methionine + Tetrahydropteroyltri-L-glutamate  (cytosol)
   Genes: chyo:CHH_0944

8. Serine Acetyltransferase, EC 2.3.1.30
   L-Serine + Acetyl-CoA <-> CoA + O-Acetyl-L-serine  (cytosol)
   Genes: bsym:CIT39_05030 or camy:CSUIS_0739 or jaz:YQ44_19750

9. Cysteine Synthase, EC 2.5.1.47, 2.5.1.65
   H2S + O-Acetyl-L-serine -> Acetate + L-Cysteine  (cytosol)
   Genes: caj:CIG1485E_1027

10. CGT, EC 2.6.1.1, 2.6.1.3
   Mercaptopyruvate + L-Glutamate <-> 2-Oxoglutarate + L-Cysteine  (cytosol)
   Genes: chyo:CHH_0959

11. L-Cysteate:2-oxoglutarate aminotransferase, EC 2.6.1.1
   L-Cysteate + 2-Oxoglutarate <-> L-Glutamate + 3-Sulfopyruvate  (cytosol)
   Genes: chyo:CHH_0959

12. 3-Sulfino-L-Alanine:2-Oxoglutarate Aminotransferase, EC 2.6.1.1
   3-Sulfinoalanine + 2-Oxoglutarate <-> 3-Sulfinopyruvate + L-Glutamate  (cytosol)
   Genes: chyo:CHH_0959

13. (R)-2-hydroxyacid:NAD+ oxidoreductase, EC 1.1.1.272, 1.1.1.337
   (2R)-3-Sulfolactate + NAD <-> 3-Sulfopyruvate + NADH + H+  (cytosol)
   Genes: cff:CFF8240_0912

14. 5-Methylthio-5-deoxy-D-ribose-1-phosphate ketol-isomerase, EC 5.3.1.23
   methylthioribose-1-phosphate <-> methylthioribulose-1-phosphate  (cytosol)
   Genes: aae:aq_2114

15. Homoserine O-Succinyltransferase, EC 2.3.1.46
   Succinyl-CoA + L-Homoserine -> O-Succinyl-L-homoserine + CoA  (cytosol)
   Genes: cure:CUREO_0302

16. Acetyl-CoA:L-homoserine O-acetyltransferase, EC 2.3.1.31
   Acetyl-CoA + L-Homoserine -> CoA + O-Acetyl-L-homoserine  (cytosol)
   Genes: cure:CUREO_0302

17. O-Acetyl-L-Homoserine:Hydrogen Sulfide S-(3-Amino-3-Carboxypropyl)Transferase, EC 2.5.1.49, 4.2.99.10
   O-Acetyl-L-homoserine + H2S -> Acetate + Homocysteine  (cytosol)
   Genes: clx:CLAN_0774

Subsystem: Cysteine and methionine metabolism